Monobactam biosynthesis - Mycobacteroides stephanolepidis
KEGG pathway mste00261
Organism: Mycobacteroides stephanolepidis (Prokaryotes > Bacteria > Actinomycetota > Mycobacteroides)
Genes are placed on KEGG's reference pathway by orthology. The organism may not use every step.
Class: Metabolism > Biosynthesis of other secondary metabolites

[Reactions]
- L-4-Hydroxyphenylglycine + L-Arginine + L-Serine => Nocardicin G. 5 ATP + 3 L-4-Hydroxyphenylglycine + L-Arginine + L-Serine + H2O <=> 5 AMP + 5 Diphosphate + Nocardicin G + L-4-Hydroxyphenylglycyl-L-arginine (R10880). Catalysed by MbtH protein: MSTE_02189.
- L-Aspartate => 4-Phospho-L-aspartate. ATP + L-Aspartate <=> ADP + 4-Phospho-L-aspartate (R00480, EC 2.7.2.4). Catalysed by aspartate kinase: MSTE_00302.
- Sulfate => Adenylyl sulfate. ATP + Sulfate <=> Diphosphate + Adenylyl sulfate (R00529, EC 2.7.7.4). Catalysed by bifunctional enzyme CysN/CysC: MSTE_01536, MSTE_04359; sulfate adenylyltransferase subunit 1: MSTE_01659; sulfate adenylyltransferase subunit 2: MSTE_01537, MSTE_01660, MSTE_04358.
- Pyruvate + L-Aspartate 4-semialdehyde => (2S,4S)-4-Hydroxy-2,3,4,5-tetrahydrodipicolinate. L-Aspartate 4-semialdehyde + Pyruvate <=> (2S,4S)-4-Hydroxy-2,3,4,5-tetrahydrodipicolinate + H2O (R10147, EC 4.3.3.7). Catalysed by 4-hydroxy-tetrahydrodipicolinate synthase: MSTE_01021, dapA (MSTE_03064).
- (2S,4S)-4-Hydroxy-2,3,4,5-tetrahydrodipicolinate => 2,3,4,5-Tetrahydrodipicolinate. 2,3,4,5-Tetrahydrodipicolinate + NAD+ + H2O <=> (2S,4S)-4-Hydroxy-2,3,4,5-tetrahydrodipicolinate + NADH + H+ (R04198, EC 1.17.1.8). Catalysed by 4-hydroxy-tetrahydrodipicolinate reductase: MSTE_00684, dapB (MSTE_03076).
- (2S,4S)-4-Hydroxy-2,3,4,5-tetrahydrodipicolinate => 2,3,4,5-Tetrahydrodipicolinate. 2,3,4,5-Tetrahydrodipicolinate + NADP+ + H2O <=> (2S,4S)-4-Hydroxy-2,3,4,5-tetrahydrodipicolinate + NADPH + H+ (R04199, EC 1.17.1.8). Catalysed by 4-hydroxy-tetrahydrodipicolinate reductase: MSTE_00684, dapB.

[Other genes on the map]
- asd (MSTE_00303): aspartate-semialdehyde dehydrogenase [K00133; EC 1.2.1.11]
